Organism: Ricinus communis
Source: PlantRegMap
Method: promoter scan with the factor's binding motif, no further support

Genes with the motif in their promoter (592):
27390.t000001 27398.t000003 27398.t000004 27409.t000002 27423.t000003 27431.t000007 27434.t000001 27438.t000001 27442.t000002 27451.t000012 27464.t000001 27464.t000002 27466.t000001 27472.t000011 27472.t000012 27475.t000001 27490.t000001 27490.t000003 27502.t000003 27517.t000001 27588.t000002 27595.t000001 27605.t000003 27625.t000002 27629.t000002
27630.t000001 27645.t000002 27668.t000003 27672.t000001 27674.t000002 27708.t000001 27708.t000002 27715.t000006 27746.t000002 27751.t000010 27798.t000003 27823.t000001 27823.t000002 27823.t000003 27836.t000001 27839.t000002 27839.t000003 27839.t000004 27839.t000005 27851.t000002 27851.t000003 27880.t000006 27883.t000005 27916.t000002 27923.t000003
27923.t000004 27934.t000003 27958.t000002 27960.t000002 28003.t000005 28003.t000007 28119.t000002 28119.t000003 28156.t000002 28164.t000002 28180.t000017 28224.t000001 28281.t000017 28313.t000001 28325.t000001 28346.t000001 28382.t000002 28493.t000001 28493.t000002 28554.t000004 28577.t000003 28629.t000020 28751.t000001 28815.t000004 28842.t000025
28845.t000001 28901.t000004 28913.t000002 28920.t000002 28920.t000003 28934.t000001 28941.t000003 28944.t000004 28961.t000002 28964.t000002 28964.t000003 28967.t000001 28991.t000002 28992.t000002 28996.t000001 29060.t000002 29060.t000003 29100.t000003 29100.t000006 29100.t000008 29126.t000002 29162.t000001 29164.t000001 29168.t000024 29200.t000008
29221.t000001 29238.t000002 29264.t000001 29292.t000001 29330.t000003 29333.t000022 29341.t000002 29379.t000001 29404.t000003 29451.t000003 29469.t000001 29475.t000006 29591.t000002 29600.t000005 29611.t000013 29618.t000005 29619.t000014 29636.t000011 29647.t000061 29654.t000013 29680.t000001 29682.t000007 29703.t000025 29724.t000002 29724.t000012
29726.t000102 29726.t000210 29727.t000016 29728.t000010 29736.t000005 29736.t000055 29737.t000036 29738.t000034 29747.t000051 29758.t000040 29760.t000007 29780.t000065 29780.t000072 29788.t000018 29804.t000064 29844.t000042 29848.t000096 29863.t000026 29889.t000107 29889.t000133 29908.t000113 29912.t000040 29931.t000001 29933.t000032 29940.t000002
29948.t000017 29955.t000003 29955.t000007 29955.t000019 29970.t000043 29970.t000061 29983.t000028 29983.t000091 29983.t000168 29999.t000011 30010.t000006 30014.t000013 30024.t000032 30026.t000009 30026.t000080 30040.t000015 30058.t000005 30072.t000041 30072.t000042 30073.t000123 30075.t000018 30076.t000079 30076.t000081 30098.t000039 30099.t000065
30114.t000014 30128.t000357 30131.t000130 30136.t000034 30146.t000019 30147.t000191 30147.t000472 30147.t000614 30147.t000654 30147.t000701 30148.t000059 30155.t000038 30156.t000029 30169.t000223 30169.t000276 30170.t000038 30170.t000261 30170.t000410 30170.t000521 30174.t000189 30174.t000471 30183.t000021 30183.t000022 30190.t000032 30190.t000184
30190.t000329 30190.t000340 30192.t000002 30246.t000001 30256.t000002 30284.t000001 30284.t000002 30316.t000001 30334.t000002 30347.t000002 30352.t000002 30359.t000001 30359.t000002 30373.t000002 30409.t000001 30440.t000001 30445.t000001 30445.t000002 30455.t000002 30462.t000001 30463.t000001 30481.t000001 30521.t000002 30561.t000001 30561.t000003
30589.t000002 30597.t000001 30597.t000003 30613.t000001 30658.t000002 30723.t000002 30726.t000003 30733.t000001 30753.t000001 30753.t000002 30773.t000002 30779.t000002 30815.t000001 30847.t000001 30853.t000001 30858.t000001 30903.t000001 30903.t000002 30986.t000001 31026.t000002 31062.t000001 31077.t000002 31082.t000002 31102.t000002 31127.t000002
31129.t000001 31136.t000002 31136.t000003 31160.t000001 31185.t000001 31187.t000002 31187.t000003 31193.t000001 31202.t000002 31202.t000003 31270.t000001 31279.t000001 31279.t000002 31293.t000002 31306.t000001 31379.t000001 31379.t000002 31398.t000002 31409.t000003 31422.t000001 31422.t000003 31459.t000001 31475.t000001 31475.t000002 31508.t000002
31556.t000002 31563.t000001 31632.t000002 31641.t000001 31708.t000001 31725.t000001 31726.t000001 31742.t000001 31743.t000001 31784.t000001 31795.t000002 31818.t000001 31894.t000001 31894.t000002 31953.t000001 32049.t000001 32159.t000001 32159.t000002 32230.t000001 32244.t000002 32244.t000004 32269.t000001 32276.t000001 32289.t000001 32353.t000003
32383.t000002 32414.t000001 32463.t000001 32463.t000003 32465.t000002 32476.t000001 32496.t000003 32496.t000004 32539.t000001 32604.t000001 32615.t000001 32649.t000001 32649.t000002 32657.t000001 32670.t000001 32742.t000002 32759.t000001 32775.t000002 32791.t000001 32806.t000001 32815.t000002 32855.t000002 32871.t000001 32885.t000002 32885.t000003
32898.t000001 32909.t000001 32909.t000002 32910.t000002 32930.t000001 32984.t000001 32992.t000001 33108.t000001 33134.t000001 33161.t000002 33220.t000001 33267.t000001 33348.t000001 33349.t000002 33363.t000001 33376.t000001 33377.t000001 33384.t000001 33386.t000001 33453.t000001 33469.t000001 33507.t000001 33526.t000002 33535.t000001 33543.t000001
33569.t000002 33605.t000001 33623.t000002 33627.t000001 33645.t000001 33675.t000001 33681.t000001 33698.t000001 33742.t000002 33761.t000002 33799.t000002 33804.t000001 33821.t000002 33823.t000001 33823.t000002 33846.t000001 33846.t000002 33878.t000001 33974.t000001 33974.t000002 34009.t000003 34073.t000002 34079.t000001 34120.t000001 34120.t000002
34122.t000001 34235.t000003 34254.t000002 34330.t000001 34357.t000002 34382.t000002 34388.t000001 34399.t000001 34424.t000001 34473.t000001 34554.t000001 34574.t000001 34577.t000002 34589.t000001 34589.t000002 34595.t000002 34605.t000002 34620.t000001 34650.t000001 34652.t000001 34741.t000001 34792.t000001 34792.t000002 34806.t000001 34832.t000002
34869.t000001 34880.t000001 34920.t000001 34931.t000001 34962.t000002 35002.t000002 35043.t000002 35072.t000001 35073.t000001 35088.t000002 35096.t000001 35197.t000001 35212.t000002 35238.t000001 35311.t000001 35386.t000001 35395.t000001 35396.t000001 35404.t000001 35404.t000002 35484.t000001 35492.t000001 35498.t000002 35512.t000001 35543.t000001
35625.t000001 35628.t000001 35690.t000001 35730.t000001 35734.t000001 35746.t000002 35782.t000001 35793.t000001 35805.t000001 35805.t000002 35853.t000001 35878.t000002 35880.t000002 35954.t000002 35958.t000001 35966.t000002 36021.t000001 36054.t000001 36118.t000001 36227.t000001 36395.t000001 36395.t000002 36406.t000001 36431.t000001 36462.t000001
36520.t000001 36685.t000001 36831.t000001 36940.t000002 37083.t000001 37131.t000001 37274.t000001 37585.t000001 37587.t000001 37640.t000001 37768.t000001 37835.t000001 37864.t000002 37868.t000001 38404.t000002 38420.t000001 38468.t000001 38677.t000001 38677.t000002 38705.t000002 38705.t000003 39351.t000001 39726.t000001 39736.t000001 39941.t000001
40048.t000001 41255.t000001 41315.t000001 41538.t000001 41732.t000001 41782.t000001 42000.t000002 42051.t000001 42326.t000001 42326.t000002 42364.t000001 42682.t000001 43183.t000002 43215.t000001 43278.t000001 43378.t000001 43540.t000002 43638.t000001 44054.t000002 44638.t000001 44638.t000003 44714.t000001 44773.t000001 44852.t000002 45030.t000001
45030.t000002 45150.t000002 45228.t000001 45277.t000001 45308.t000001 45655.t000001 46608.t000002 46951.t000001 47099.t000002 47365.t000001 47882.t000002 47909.t000002 47935.t000002 48030.t000001 48072.t000001 48361.t000001 48361.t000002 48478.t000001 48823.t000002 48929.t000001 49274.t000001 49384.t000001 49530.t000002 49728.t000001 50021.t000001
50329.t000001 50720.t000001 50720.t000002 50826.t000002 50873.t000002 50997.t000002 51188.t000001 51430.t000002 51797.t000001 51886.t000001 52023.t000001 52098.t000001 52242.t000001 52408.t000001 52735.t000001 52755.t000001 52913.t000001 52997.t000001 53642.t000001 53642.t000002 53762.t000001 53869.t000002 54100.t000001 54100.t000002 54223.t000001
54522.t000001 54814.t000003 54885.t000001 54885.t000002 55046.t000001 55223.t000001 55526.t000001 55571.t000001 55879.t000002 56001.t000001 56315.t000001 56525.t000002 56647.t000002 56654.t000001 56923.t000001 57411.t000002 57442.t000001 57604.t000001 57956.t000002 57980.t000001 58363.t000001 58363.t000002 58455.t000001 58465.t000001 58671.t000002
58784.t000001 58844.t000001 58916.t000001 58944.t000001 59257.t000001 59334.t000002 59362.t000001 59362.t000002 59380.t000002 59806.t000001 59806.t000002 60103.t000001 60170.t000001 60381.t000001 60395.t000001 60395.t000002 60536.t000001

Regulon: 30147.t000584 targets
